# Cell wall organisation > hemicellulose > xylan > modification and degradation > endo-beta-1,4-xylanase

Organism: Lonicera japonica
Source: MapMan bin assignment (PLAZA 5.0)

Genes assigned to this bin (1):
- Lj4C749T1

Identifier: 21.2.2.2.4
Parent bin: Cell wall organisation > hemicellulose > xylan > modification and degradation
